Glycerol degradation via glycerol kinase pathway in Ileibacterium valens

Class: Polyol metabolism. Proteins placed by automatic annotation (unreviewed entries).

Sub-pathway: sn-glycerol 3-phosphate from glycerol
Step 1 of 1: glycerol kinase (EC 2.7.1.30). Genes: glpK (BO222_10140, A0A1U7NDZ9), glpK (BO222_02280, A0A1U7NIA6)
  glycerol + ATP = sn-glycerol 3-phosphate + ADP + H(+) [RHEA:21644]
